Organism: Salvia bowleyana
Source: MapMan bin assignment (PLAZA 5.0)

Genes assigned to this bin (1):
- SalBow7G1156

MapMan bin: Lipid metabolism > sphingolipid biosynthesis > delta-4 sphingolipid desaturase (DSD)
Identifier: 5.4.5
Parent bin: Lipid metabolism > sphingolipid biosynthesis
